Galactose metabolism - Acinetobacter yuyunsongii
KEGG pathway ayu00052
Organism: Acinetobacter yuyunsongii (Prokaryotes > Bacteria > other Gammaproteobacteria > Acinetobacter)
Projected from a reference pathway through KEGG orthologs, so not all of it need apply to this organism.
Only part of this genome's gene assignments is listed here.
Class: Metabolism > Carbohydrate metabolism

## Reactions
  UDP-alpha-D-galactose <=> UDP-glucose. UDP-glucose <=> UDP-alpha-D-galactose (R00291, EC 5.1.3.2). Catalysed by UDP-glucose 4-epimerase: galE (ABLB98_00370).
  D-Glucose 1-phosphate <=> UDP-glucose. UTP + D-Glucose 1-phosphate <=> Diphosphate + UDP-glucose (R00289, EC 2.7.7.9). Catalysed by UTP--glucose-1-phosphate uridylyltransferase: galU (ABLB98_00355).
